A KEGG organism pathway
Organism: Leuconostoc citreum (Prokaryotes > Bacteria > Bacilli > Leuconostoc)
Genes are placed on KEGG's reference pathway by orthology. The organism may not use every step.

## Genes
* LCK_00577: Peptidyl-prolyl cis-trans isomerase (rotamase) - cyclophilin family [K03767; EC 5.2.1.8]

This pathway is Viral life cycle - HIV-1 - Leuconostoc citreum.
KEGG pathway lci03250
Class: Genetic Information Processing > Information processing in viruses
